Photosystem I in Aquaspirillum LM1

Genome GCF_002002905.1 (Betaproteobacteria); 1 of 17 orthologous groups present.

- Ycf3, Photosystem I assembly protein Ycf3, contains TPR repeats (COG5713): BXU06_RS04605 (WP_077297260.1, 1145 aa), BXU06_RS11615 (WP_077299700.1, 819 aa)
Not found in this genome: PsaA (COG5701), PsaB (COG5702), PsaC (COG5703), PsaD (COG5704), PsaE (COG5705), PsaF (COG5706), PsaI (COG5707), PsaJ (COG5708), PsaK (COG5709), PsaL (COG5710), PsaM (COG5711), Ycf4 (COG5712), Ycf37 (COG5714), Ycf33 (COG5715), LHCA5 (COG5743), PsaX (COG5745)
